MapMan bin: External stimuli response > light > red/far red light > substrate adaptor module of CUL4-DDB1 ubiquitin ligase complex
Species: Cardamine hirsuta
Database: MapMan bin assignment (PLAZA 5.0)
Identifier: 26.1.1.3
Parent bin: External stimuli response > light > red/far red light
Child terms with annotated genes: External stimuli response > light > red/far red light > substrate adaptor module of CUL4-DDB1 ubiquitin ligase complex > component COP1 (2); External stimuli response > light > red/far red light > substrate adaptor module of CUL4-DDB1 ubiquitin ligase complex > regulator component SPA (4)

External stimuli response > light > red/far red light > substrate adaptor module of CUL4-DDB1 ubiquitin ligase complex > component COP1 (2):
CARHR126880 CARHR126890

External stimuli response > light > red/far red light > substrate adaptor module of CUL4-DDB1 ubiquitin ligase complex > regulator component SPA (4):
CARHR141620, CARHR090320, CARHR255480, CARHR043310
